RNA polymerase in Entomomonas asaccharolytica F2A

Genome GCF_016653615.1 (Gammaproteobacteria); 7 of 16 orthologous groups present.

- RpoA, DNA-directed RNA polymerase, alpha subunit/40 kD subunit (COG0202): JHT90_RS14120 (WP_201092151.1, 332 aa)
- RpoB, DNA-directed RNA polymerase, beta subunit/140 kD subunit (COG0085): JHT90_RS13355 (WP_201095906.1, 1356 aa)
- RpoC, DNA-directed RNA polymerase, beta' subunit/160 kD subunit (COG0086): JHT90_RS13350 (WP_201091860.1, 1401 aa)
- RpoD, DNA-directed RNA polymerase, sigma subunit (sigma70/sigma32) (COG0568): JHT90_RS08375 (WP_201090335.1, 615 aa), JHT90_RS13875 (WP_201092061.1, 285 aa)
- RpoE, DNA-directed RNA polymerase specialized sigma subunit, sigma24 family (COG1595): JHT90_RS10845 (WP_201090846.1, 192 aa)
- RpoN, DNA-directed RNA polymerase specialized sigma subunit, sigma54 homolog (COG1508): JHT90_RS12845 (WP_201091653.1, 497 aa)
- RpoZ, DNA-directed RNA polymerase, subunit K/omega (COG1758): JHT90_RS13135 (WP_201091776.1, 89 aa)
Not found in this genome: RpoE (COG3343), RpoEps (COG5503), RpoF (COG1460), FliA (COG1191), RPB5 (COG2012), RPB7 (COG1095), RPB9 (COG1594), RPB11 (COG1761), RPC10 (COG1996)
